L-leucine biosynthesis in Arachidicoccus rhizosphaerae

Class: Amino-acid biosynthesis. Proteins placed by automatic annotation (unreviewed entries).

Sub-pathway: L-leucine from 3-methyl-2-oxobutanoate
Step 2 of 4: 3-isopropylmalate dehydratase (EC 4.2.1.33). Genes: leuC (SAMN05192529_12527, A0A1H4BX41), SAMN05192529_12526 (A0A1H4BXB7)
  (2R,3S)-3-isopropylmalate = (2S)-2-isopropylmalate [RHEA:32287]
Step 3 of 4: 3-isopropylmalate dehydrogenase (EC 1.1.1.85). Genes: leuB (SAMN05192529_12524, A0A1H4BXX9)
  (2R,3S)-3-isopropylmalate + NAD(+) = 4-methyl-2-oxopentanoate + CO2 + NADH [RHEA:32271]
Step 4 of 4: branched-chain-amino-acid transaminase (EC 2.6.1.42). Genes: SAMN05192529_102296 (A0A1H3WBJ8)
  L-leucine + 2-oxoglutarate = 4-methyl-2-oxopentanoate + L-glutamate [RHEA:18321]
  L-valine + 2-oxoglutarate = 3-methyl-2-oxobutanoate + L-glutamate [RHEA:24813]
  L-isoleucine + 2-oxoglutarate = (S)-3-methyl-2-oxopentanoate + L-glutamate [RHEA:24801]
